MapMan bin: Protein modification > phosphorylation > CAMK protein kinase superfamily > SNF1-related protein kinase (SnRK3)
Species: Solanum tuberosum
Database: MapMan bin assignment (PLAZA 5.0)
Identifier: 18.4.5.3
Parent bin: Protein modification > phosphorylation > CAMK protein kinase superfamily

Genes assigned to this bin (26):
- LOC102579507 (CBL-interacting serine/threonine-protein kinase 11-like)
- LOC102591863 (CBL-interacting serine/threonine-protein kinase 6-like)
- PGSC0003DMG400006083
- LOC102600074 (CBL-interacting serine/threonine-protein kinase 14-like)
- LOC102604679 (CBL-interacting protein kinase 18-like)
- LOC102585664 (CBL-interacting serine/threonine-protein kinase 5-like)
- LOC102598999 (CBL-interacting serine/threonine-protein kinase 14-like)
- LOC102580991 (CBL-interacting protein kinase 2-like)
- LOC102601836 (CBL-interacting serine/threonine-protein kinase 11)
- LOC102582953 (CBL-interacting protein kinase 18-like)
- LOC102587198 (CBL-interacting serine/threonine-protein kinase 20)
- LOC102580534 (CBL-interacting serine/threonine-protein kinase 25-like)
- LOC102594472 (CBL-interacting serine/threonine-protein kinase 3-like)
- LOC102579183 (CBL-interacting protein kinase 2-like)
- LOC102578501 (CBL-interacting serine/threonine-protein kinase 3-like)
- PGSC0003DMG400013679
- LOC102597938 (CBL-interacting serine/threonine-protein kinase 24)
- LOC102604911 (CBL-interacting serine/threonine-protein kinase 23)
- PGSC0003DMG400029077
- LOC102598235 (CBL-interacting serine/threonine-protein kinase 5-like)
- PGSC0003DMG400026743
- LOC102598473 (CBL-interacting serine/threonine-protein kinase 8)
- LOC102605225 (CBL-interacting serine/threonine-protein kinase 12-like)
- LOC102593683 (CBL-interacting serine/threonine-protein kinase 6)
- LOC102593681 (CBL-interacting serine/threonine-protein kinase 1-like)
- LOC102602298 (CBL-interacting serine/threonine-protein kinase 1-like)
